L-lysine biosynthesis via DAP pathway in Confluentibacter flavum

Class: Amino-acid biosynthesis. Proteins placed by automatic annotation (unreviewed entries).

Sub-pathway: (S)-tetrahydrodipicolinate from L-aspartate
Step 1 of 4: aspartate kinase (EC 2.7.2.4). Genes: CSW08_10290 (A0A2N3HJ98), CSW08_00575 (A0A2N3HPD9)
  L-aspartate + ATP = 4-phospho-L-aspartate + ADP [RHEA:23776]
Step 1 of 4: aspartate kinase (EC 2.7.2.4); homoserine dehydrogenase (EC 1.1.1.3). Genes: CSW08_02615 (A0A2N3HNF5)
  L-aspartate + ATP = 4-phospho-L-aspartate + ADP [RHEA:23776]
  L-homoserine + NAD(+) = L-aspartate 4-semialdehyde + NADH + H(+) [RHEA:15757]
  L-homoserine + NADP(+) = L-aspartate 4-semialdehyde + NADPH + H(+) [RHEA:15761]
Step 1 of 4: aspartate kinase (EC 2.7.2.4); homoserine dehydrogenase (EC 1.1.1.3). Genes: CSW08_10065 (A0A2N3HJ96)
  L-aspartate + ATP = 4-phospho-L-aspartate + ADP [RHEA:23776]
  L-homoserine + NADP(+) = L-aspartate 4-semialdehyde + NADPH + H(+) [RHEA:15761]
  L-homoserine + NAD(+) = L-aspartate 4-semialdehyde + NADH + H(+) [RHEA:15757]
Step 2 of 4: aspartate-semialdehyde dehydrogenase (EC 1.2.1.11). Genes: asd (CSW08_05540, A0A2N3HM23)
  L-aspartate 4-semialdehyde + phosphate + NADP(+) = 4-phospho-L-aspartate + NADPH + H(+) [RHEA:24284]
Step 3 of 4: 4-hydroxy-tetrahydrodipicolinate synthase (EC 4.3.3.7). Genes: dapA (CSW08_11170, A0A2N3HIS3)
  L-aspartate 4-semialdehyde + pyruvate = (2S,4S)-4-hydroxy-2,3,4,5-tetrahydrodipicolinate + H2O + H(+) [RHEA:34171]
Step 4 of 4: 4-hydroxy-tetrahydrodipicolinate reductase (EC 1.17.1.8). Genes: dapB (CSW08_11610, A0A2N3HIG0)
  (S)-2,3,4,5-tetrahydrodipicolinate + NADP(+) + H2O = (2S,4S)-4-hydroxy-2,3,4,5-tetrahydrodipicolinate + NADPH + H(+) [RHEA:35331]
  (S)-2,3,4,5-tetrahydrodipicolinate + NAD(+) + H2O = (2S,4S)-4-hydroxy-2,3,4,5-tetrahydrodipicolinate + NADH + H(+) [RHEA:35323]

Sub-pathway: LL-2,6-diaminopimelate from (S)-tetrahydrodipicolinate (succinylase route)
Step 3 of 3: succinyl-diaminopimelate desuccinylase (EC 3.5.1.18). Genes: CSW08_13520 (A0A2N3HHH9)
  N-succinyl-(2S,6S)-2,6-diaminopimelate + H2O = (2S,6S)-2,6-diaminopimelate + succinate [RHEA:22608]

Sub-pathway: DL-2,6-diaminopimelate from LL-2,6-diaminopimelate
Step 1 of 1: diaminopimelate epimerase (EC 5.1.1.7). Genes: dapF (CSW08_11070, A0A2N3HIR0)
  (2S,6S)-2,6-diaminopimelate = meso-2,6-diaminopimelate [RHEA:15393]

Sub-pathway: L-lysine from DL-2,6-diaminopimelate
Step 1 of 1: diaminopimelate decarboxylase (EC 4.1.1.20). Genes: lysA (CSW08_14350, A0A2N3HH26)
  meso-2,6-diaminopimelate + H(+) = L-lysine + CO2 [RHEA:15101]
